Polypeptide chain elongation in beta proteobacterium KB13

Class: Protein biosynthesis. Proteins placed by automatic annotation (unreviewed entries).

Other members. Genes: efp (KB13_182, B6BUB5)
